# Phytohormone action > strigolactone

Organism: Asparagus officinalis
Source: MapMan bin assignment (PLAZA 5.0)

Phytohormone action > strigolactone > biosynthesis (4):
evm.TU.AsparagusV1_01.2398.V1.1, evm.TU.AsparagusV1_01.2399.V1.1, evm.TU.AsparagusV1_04.3301.V1.1, evm.TU.AsparagusV1_05.2977.V1.1

Phytohormone action > strigolactone > perception and signal transduction (7):
- evm.TU.AsparagusV1_01.2162.V1.1
- evm.TU.AsparagusV1_01.640.V1.1
- evm.TU.AsparagusV1_02.773.V1.1
- evm.TU.AsparagusV1_03.3022.V1.1
- evm.TU.AsparagusV1_04.726.V1.1
- evm.TU.AsparagusV1_05.2414.V1.1
- evm.TU.AsparagusV1_06.1303.V1.1

Identifier: 11.9
Parent bin: Phytohormone action
Child terms with annotated genes: Phytohormone action > strigolactone > biosynthesis (4); Phytohormone action > strigolactone > perception and signal transduction (7)
